Organism: Pseudobutyrivibrio ruminis. Proteins placed by automatic annotation (unreviewed entries).

Sub-pathway: XMP from IMP
Step 1 of 1: IMP dehydrogenase (EC 1.1.1.205). Genes: guaB (SAMN02910377_02287, A0A1H7L9Z2), guaB (CSX00_12595, A0A2G3E7S3)
  IMP + NAD(+) + H2O = XMP + NADH + H(+) [RHEA:11708]

Pathway: XMP biosynthesis via de novo pathway (purine metabolism) in Pseudobutyrivibrio ruminis.
